Pathway: chlorthalidone pharmacodynamics pathway
Species: Chinchilla lanigera
Database: Rat Genome Database Pathway Ontology annotations
Description: The pathway of chlorthalidone-target interaction and of the biochemical or physiological responses to drug. The drug blocks the sodium-chloride symporter and is used in the treatment of hypertension and as an adjuvant for treating edema. Genetic variations can cause differences in the response of the organism to the drug.
Identifier: PW:0002124
Parent terms: is a chlorthalidone drug pathway
Evidence codes: ISO sequence orthology

Genes annotated directly: ISO from SMPDB (31):
Slc14a2, Scnn1d, Atp1a3, Atp1a2, Slc3a2, Aqp3, Slc7a8, Fxyd2, Atp1b3, Slc12a1, Slc3a1, Aqp1, Slc22a2, Aqp2, Slc7a9, Scnn1b, Slc1a1, Nr3c2, Slc38a4, Atp1b2, Scnn1g, Slc7a7, Slc22a6, Slc7a5, Slc12a3,
Scnn1a, Atp1b4, Atp1a1, Atp1b1, Slc7a6, Slc12a6
